# Phytohormone action > abscisic acid > conjugation and degradation

Organism: Marchantia polymorpha
Source: MapMan bin assignment (PLAZA 5.0)

Phytohormone action > abscisic acid > conjugation and degradation > abscisic acid hydroxylase (1):
Mapoly0025s0085

Identifier: 11.1.3
Parent bin: Phytohormone action > abscisic acid
Child terms with annotated genes: Phytohormone action > abscisic acid > conjugation and degradation > abscisic acid hydroxylase (1)
